Organism: Mycolicibacterium rhodesiae NBB3. Proteins placed by automatic annotation (unreviewed entries).

Sub-pathway: pyridoxal 5'-phosphate from pyridoxine 5'-phosphate
Step 1 of 1: pyridoxal 5'-phosphate synthase (EC 1.4.3.5). Genes: pdxH (MycrhN_2655, G8RYF7)
  pyridoxine 5'-phosphate + O2 = pyridoxal 5'-phosphate + H2O2 [RHEA:15149]
  pyridoxamine 5'-phosphate + O2 + H2O = pyridoxal 5'-phosphate + H2O2 + NH4(+) [RHEA:15817]

Pathway: pyridoxal 5'-phosphate salvage (cofactor metabolism) in Mycolicibacterium rhodesiae NBB3.
